Phosphotransferase system (PTS) - Myxococcus faecalis
KEGG pathway mfae02060
Organism: Myxococcus faecalis (Prokaryotes > Bacteria > Myxococcota > Myxococcus)
Projected from a reference pathway through KEGG orthologs, so not all of it need apply to this organism.
Only part of this genome's gene assignments is listed here.
Class: Environmental Information Processing > Membrane transport

[Interactions and regulation (reference wiring, genes placed by orthology)]
- D-Mannose is linked to VZP55_16520 [manZ] (relation type not given).
- VZP55_16520 [manZ] is linked to D-Mannose 6-phosphate (relation type not given).

[Genes]
- VZP55_16520: PTS system mannose/fructose/sorbose family transporter subunit IID [K02796]
- ptsP (VZP55_16530): phosphoenolpyruvate-protein phosphotransferase (PTS system enzyme I) [K08483; EC 2.7.3.9]
